Organism: Candidatus Woesearchaeota archaeon, genome GCA_020343615.1 (Other_Archaea); 1 of 8 orthologous groups of one pathway present.

- UbiE, Ubiquinone/menaquinone biosynthesis C-methylase UbiE/MenG (COG2226): JSW73_00800 (UCD04170.1, 336 aa), JSW73_01010 (UCD04209.1, 362 aa), JSW73_01575 (UCD04309.1, 150 aa), JSW73_01790 (UCD04351.1, 188 aa), JSW73_02830 (UCD04541.1, 164 aa), JSW73_03750 (UCD03628.1, 250 aa), JSW73_04475 (UCD03767.1, 312 aa), JSW73_04580 (UCD03787.1, 184 aa), JSW73_05535 (UCD03966.1, 183 aa)
Not found in this genome: CypX (COG2124), BioW (COG1424), BioF (COG0156), BioA (COG0161), BioD (COG0132), BioB (COG0502), BirA2 (COG0340)

Pathway or system: Biotin biosynthesis.
